Pathway: Mannose type O-glycan biosynthesis - Tupaia chinensis (Chinese tree shrew)
KEGG pathway tup00515
Organism: Tupaia chinensis (Chinese tree shrew) (Eukaryotes > Animals > Mammals > Scandentia)
Projected from a reference pathway through KEGG orthologs, so not all of it need apply to this organism.
Class: Metabolism > Glycan biosynthesis and metabolism

O-glycan biosynthesis, mannose type (core M3) (module M00872, complete in this genome)
1. Dolichyl phosphate D-mannose + [Protein]-L-serine => (Man)1 (Ser/Thr)1. Dolichyl phosphate D-mannose + [Protein]-L-serine <=> Dolichyl phosphate + G13027 (R07620, EC 2.4.1.109). Catalysed by dolichyl-phosphate-mannose-protein mannosyltransferase: POMT2 (102470633), POMT1 (102491271).
2. (Man)1 (Ser/Thr)1 => (GlcNAc)1 (Man)1 (Ser/Thr)1. UDP-N-acetyl-D-glucosamine + G13027 <=> UDP + G13087 (R11407, EC 2.4.1.312). Catalysed by protein O-mannose beta-1,4-N-acetylglucosaminyltransferase: POMGNT2 (102470610).
3. (GlcNAc)1 (Man)1 (Ser/Thr)1 => O-mannose core M3. G13087 + UDP-N-acetyl-D-galactosamine <=> O-mannose core M3 + UDP (R12292, EC 2.4.1.313). Catalysed by beta-1,3-N-acetylgalactosaminyltransferase 2: B3GALNT2 (102477401).
4. O-mannose core M3 => Phospho-core M3. O-mannose core M3 + ATP <=> Phospho-core M3 + ADP (R12293, EC 2.7.1.183). Catalysed by glycoprotein-mannosyl O6-kinase: POMK (102493452).
5. New starting compound: CTP + D-Ribitol 5-phosphate => CDP-ribitol. CTP + D-Ribitol 5-phosphate <=> Diphosphate + CDP-ribitol (R02921, EC 2.7.7.40). Catalysed by D-ribitol-5-phosphate cytidylyltransferase: CRPPA (106733913).
6. CDP-ribitol + Phospho-core M3 => (GalNAc)1 (GlcNAc)1 (Man)1 (Rib-ol)1 (P)2 (Ser/Thr)1. Phospho-core M3 + CDP-ribitol <=> G13093 + CMP (R12294, EC 2.7.8.-). Catalysed by fukutin: FKTN (102492281).
7. (GalNAc)1 (GlcNAc)1 (Man)1 (Rib-ol)1 (P)2 (Ser/Thr)1 => (GalNAc)1 (GlcNAc)1 (Man)1 (Rib-ol)2 (P)3 (Ser/Thr)1. G13093 + CDP-ribitol <=> G13094 + CMP (R12295, EC 2.7.8.-). Catalysed by fukutin-related protein: FKRP (102495781).
8. (GalNAc)1 (GlcNAc)1 (Man)1 (Rib-ol)2 (P)3 (Ser/Thr)1 => (GalNAc)1 (GlcNAc)1 (Man)1 (Rib-ol)2 (Xyl)1 (P)3 (Ser/Thr)1. UDP-D-xylose + G13094 <=> UDP + G13095 (R12244, EC 2.4.2.61). Catalysed by alpha-dystroglycan beta1,4-xylosyltransferase: RXYLT1 (102496430).
9. (GalNAc)1 (GlcNAc)1 (Man)1 (Rib-ol)2 (Xyl)1 (P)3 (Ser/Thr)1 => (GalNAc)1 (GlcA)1 (GlcNAc)1 (Man)1 (Rib-ol)2 (Xyl)1 (P)3 (Ser/Thr)1. G13095 + UDP-D-glucuronate <=> G13096 + UDP (R12296, EC 2.4.1.-). Catalysed by beta-1,4-glucuronyltransferase 1: B4GAT1 (102495897).
10. (GalNAc)1 (GlcA)1 (GlcNAc)1 (Man)1 (Rib-ol)2 (Xyl)1 (P)3 (Ser/Thr)1 => (GalNAc)1 (GlcA)1 (GlcNAc)1 (Man)1 (Rib-ol)2 (Xyl)2 (P)3 (Ser/Thr)1. G13096 + UDP-D-xylose <=> G13097 + UDP (R12297, EC 2.4.2.-). Catalysed by glycosyltransferase-like protein LARGE: LARGE1 (102489791), LARGE2 (102490949).
11. (GalNAc)1 (GlcA)1 (GlcNAc)1 (Man)1 (Rib-ol)2 (Xyl)2 (P)3 (Ser/Thr)1 => (GalNAc)1 (GlcA)2 (GlcNAc)1 (Man)1 (Rib-ol)2 (Xyl)2 (P)3 (Ser/Thr)1. G13097 + UDP-D-glucuronate <=> G13098 + UDP (R12298, EC 2.4.1.-). Catalysed by glycosyltransferase-like protein LARGE: LARGE1, LARGE2.

Further reactions
* (Man)1 (Ser/Thr)1 => (GlcNAc)1 (Man)1 (Ser/Thr)1. UDP-N-acetyl-D-glucosamine + G13027 <=> UDP + G13026 (R07619, EC 2.4.1.-). Catalysed by beta-1,2-N-acetylglucosaminyltransferase: POMGNT1 (102486982).
* (GlcNAc)1 (Man)1 (Ser/Thr)1 => (GlcNAc)2 (Man)1 (Ser/Thr)1. UDP-N-acetyl-D-glucosamine + G13026 <=> UDP + G13028 (R07621, EC 2.4.1.-). Catalysed by mannosyl alpha-1,6-glycoprotein beta-1,6-N-acetyl-glucosaminyltransferase, isozyme B: MGAT5B (102498034).

Other genes on the map
* 102471121: galactosylgalactosylxylosylprotein 3-beta-glucuronosyltransferase 1 [K00735; EC 2.4.1.135]
* B3GAT1 (102471547): galactosylgalactosylxylosylprotein 3-beta-glucuronosyltransferase 1 [K00735; EC 2.4.1.135]
* ST3GAL3 (102486753): ST3 beta-galactoside alpha-2,3-sialyltransferase 3 [K00781; EC 2.4.3.6]
* FUT9 (102469465): fucosyltransferase 9 [K03663; EC 2.4.1.152]
* FUT4 (102468409): galactoside alpha-1,3-fucosyltransferase 4 [K07632; EC 2.4.1.-]
* B4GALT1 (102470655): beta-1,4-galactosyltransferase 1 [K07966; EC 2.4.1.22, 2.4.1.90, 2.4.1.38, 2.4.1.-]
* B4GALT2 (102489782): beta-1,4-galactosyltransferase 2 [K07967; EC 2.4.1.22, 2.4.1.90, 2.4.1.38, 2.4.1.-]
* B4GALT3 (102501629): beta-1,4-galactosyltransferase 3 [K07968; EC 2.4.1.90, 2.4.1.38, 2.4.1.-]
* CHST10 (102484170): carbohydrate 3-sulfotransferase 10 [K09674; EC 2.8.2.-]
* B3GAT2 (102483923): beta-1,3-glucuronyltransferase 2 [K10157; EC 2.4.1.135]

Modules complete in this genome
* O-glycan biosynthesis, mannose type (core M3) (M00872)
